MapMan bin: Protein translocation > endoplasmic reticulum > co-translational insertion system > SRP (signal recognition particle) complex
Species: Chara braunii
Database: MapMan bin assignment (PLAZA 5.0)
Identifier: 23.3.1.1
Parent bin: Protein translocation > endoplasmic reticulum > co-translational insertion system
Child terms with annotated genes: Protein translocation > endoplasmic reticulum > co-translational insertion system > SRP (signal recognition particle) complex > component SRP19 (1); Protein translocation > endoplasmic reticulum > co-translational insertion system > SRP (signal recognition particle) complex > component SRP72 (1); Protein translocation > endoplasmic reticulum > co-translational insertion system > SRP (signal recognition particle) complex > component SRP9 (1); Protein translocation > endoplasmic reticulum > co-translational insertion system > SRP (signal recognition particle) complex > component SRP14 (1); Protein translocation > endoplasmic reticulum > co-translational insertion system > SRP (signal recognition particle) complex > component SRP54 (1); Protein translocation > endoplasmic reticulum > co-translational insertion system > SRP (signal recognition particle) complex > component SRP68 (1)

Protein translocation > endoplasmic reticulum > co-translational insertion system > SRP (signal recognition particle) complex > component SRP19 (1):
CBR_g39024

Protein translocation > endoplasmic reticulum > co-translational insertion system > SRP (signal recognition particle) complex > component SRP72 (1):
CBR_g26341

Protein translocation > endoplasmic reticulum > co-translational insertion system > SRP (signal recognition particle) complex > component SRP9 (1):
CBR_g18652

Protein translocation > endoplasmic reticulum > co-translational insertion system > SRP (signal recognition particle) complex > component SRP14 (1):
CBR_g30248

Protein translocation > endoplasmic reticulum > co-translational insertion system > SRP (signal recognition particle) complex > component SRP54 (1):
CBR_g41454

Protein translocation > endoplasmic reticulum > co-translational insertion system > SRP (signal recognition particle) complex > component SRP68 (1):
CBR_g20988
